Styrene degradation - Rugamonas sp. DEMB1
KEGG pathway rug00643
Organism: Rugamonas sp. DEMB1 (Prokaryotes > Bacteria > Betaproteobacteria > Rugamonas)
Genes are placed on KEGG's reference pathway by orthology. The organism may not use every step.
Class: Metabolism > Xenobiotics biodegradation and metabolism

## Reactions
* 4-Maleylacetoacetate <=> 4-Fumarylacetoacetate (R03181, EC 5.2.1.2). Catalysed by maleylacetoacetate isomerase: maiA (QC826_07740).
* 4-Fumarylacetoacetate => Fumarate + Acetoacetate. Acetoacetate + Fumarate <=> 4-Fumarylacetoacetate + H2O (R01364, EC 3.7.1.2). Catalysed by fumarylacetoacetate (FAA) hydrolase: QC826_05285, QC826_07735.
* Acrylamide => Acrylic acid. Acrylic acid + Ammonia <=> Acrylamide + H2O (R05551, EC 3.5.1.4). Catalysed by amidase: QC826_08960.
* 2-Phenylacetamide => Phenylacetic acid. 2-Phenylacetamide + H2O <=> Phenylacetic acid + Ammonia (R02540, EC 3.5.1.4). Catalysed by amidase: QC826_08960.
